Molybdopterin biosynthesis in Dickeya dadantii 3937

Genome GCF_000147055.1 (Gammaproteobacteria); 12 of 12 orthologous groups present.

- ModA, ABC-type molybdate transport system, periplasmic component (COG0725): DDA3937_RS06635 (WP_013317051.1, 261 aa), DDA3937_RS17760 (WP_237703480.1, 300 aa)
- ModB, ABC-type molybdate transport system, permease component (COG4149): DDA3937_RS06640 (WP_013317052.1, 229 aa), DDA3937_RS17755 (WP_033112075.1, 251 aa)
- ModC, ABC-type molybdate transport system, ATPase component (COG4148): DDA3937_RS06645 (WP_013317053.1, 352 aa)
- MoaA, GTP 3',8-cyclase MoaA (COG2896; EC 4.1.99.22): DDA3937_RS08565 (WP_013317480.1, 329 aa)
  GTP + AH2 + S-adenosyl-L-methionine = (8S)-3',8-cyclo-7,8-dihydroguanosine 5'-triphosphate + 5'-deoxyadenosine + L-methionine + A + H(+)
- MoaC, Molybdenum cofactor biosynthesis enzyme MoaC (COG0315; EC 4.6.1.17): DDA3937_RS08575 (WP_013317482.1, 160 aa)
  (8S)-3',8-cyclo-7,8-dihydroguanosine 5'-triphosphate = cyclic pyranopterin phosphate + diphosphate
- MoaE, Molybdopterin synthase catalytic subunit MoaE (COG0314; EC 2.8.1.12): DDA3937_RS08585 (WP_013317484.1, 149 aa)
  2 [molybdopterin-synthase sulfur-carrier protein]-C-terminal-Gly-aminoethanethioate + cyclic pyranopterin phosphate + H2O = molybdopterin + 2 [molybdopterin-synthase sulfur-carrier protein]-C-terminal Gly-Gly + 2 H(+)
- MoaD, Molybdopterin synthase sulfur carrier subunit MoaD (COG1977; EC 2.8.1.12): DDA3937_RS08580 (WP_013317483.1, 81 aa)
  2 [molybdopterin-synthase sulfur-carrier protein]-C-terminal-Gly-aminoethanethioate + cyclic pyranopterin phosphate + H2O = molybdopterin + 2 [molybdopterin-synthase sulfur-carrier protein]-C-terminal Gly-Gly + 2 H(+)
- MobA, Molybdopterin-guanine dinucleotide biosynthesis protein A (COG0746; EC 2.7.7.77): DDA3937_RS00085 (WP_033112173.1, 191 aa)
  Mo-molybdopterin + GTP + H(+) = Mo-molybdopterin guanine dinucleotide + diphosphate
- MobB, Molybdopterin-guanine dinucleotide biosynthesis adapter protein (COG1763): DDA3937_RS00080 (WP_013315724.1, 175 aa), DDA3937_RS01250 (WP_013315952.1, 78 aa)
- ThiF, Molybdopterin biosynthesis adenylyltransferase (COG0476; EC 2.7.7.80): DDA3937_RS01165 (WP_013315940.1, 249 aa), DDA3937_RS08470 (WP_033111780.1, 252 aa)
  [molybdopterin-synthase sulfur-carrier protein]-C-terminal Gly-Gly + ATP + H(+) = [molybdopterin-synthase sulfur-carrier protein]-C-terminal Gly-Gly-AMP + diphosphate
- MoeA, Molybdopterin Mo-transferase (COG0303; EC 2.10.1.1): DDA3937_RS08475 (WP_033111781.1, 411 aa)
  adenylyl-molybdopterin + molybdate = Mo-molybdopterin + AMP + H(+)
- MoaB, Molybdopterin adenylyltransferase MoaB/MogA (COG0521; EC 2.7.7.75): DDA3937_RS08570 (WP_013317481.1, 170 aa), DDA3937_RS18385 (WP_013319537.1, 195 aa)
  molybdopterin + ATP + H(+) = adenylyl-molybdopterin + diphosphate
